L-serine biosynthesis in Rhizobium lentis

Class: Amino-acid biosynthesis. Proteins placed by automatic annotation (unreviewed entries).

Sub-pathway: L-serine from 3-phospho-D-glycerate
Step 1 of 3: phosphoglycerate dehydrogenase (EC 1.1.1.95). Genes: GGI59_004147 (A0A7W8XGI6)
  (2R)-3-phosphoglycerate + NAD(+) = 3-phosphooxypyruvate + NADH + H(+) [RHEA:12641]
Step 2 of 3: phosphoserine transaminase (EC 2.6.1.52). Genes: GGI59_004146 (A0A7W8XGI8)
  O-phospho-L-serine + 2-oxoglutarate = 3-phosphooxypyruvate + L-glutamate [RHEA:14329]
Step 3 of 3: phosphoserine phosphatase (EC 3.1.3.3). Genes: GGI59_000572 (A0A7W8ULD6)
  O-phospho-L-serine + H2O = L-serine + phosphate [RHEA:21208]
  O-phospho-D-serine + H2O = D-serine + phosphate [RHEA:24873]
